Chloroalkane and chloroalkene degradation in Veillonella tobetsuensis (metagenomic species pangenome msp_1329)
Subsystem of Gut microbiome atlas model msp_1329, a genome-scale metabolic model of Veillonella tobetsuensis (metagenomic species pangenome msp_1329). It holds 5 reactions.
The model file names no subsystems; reactions are grouped by the subsystem or pathway that their identifiers have in BiGG, VMH, KEGG or MetaCyc, so a group may be only a fragment of its pathway.

reaction | equation | compartment | EC | gene rule | PMID
rxn03598: Chloroacetaldehyde:NAD+ oxidoreductase | H2O + NAD + 2-Chloroethanal → NADH + 2 H+ + Chloroacetic acid | cytosol | 1.2.1.3 | - | -
rxn14054: trans-3-Chloro-2-propene-1-ol:NAD+ oxidoreductase | NAD + trans-3-Chloro-2-propene-1-ol ⇌ NADH + H+ + 3-Chloroallyl aldehyde | cytosol | 1.1.1.1 | - | -
rxn03552 | H2O + 3-Chloroallyl aldehyde → 3 H+ + trans-3-Chloroacrylic acid | cytosol | 1.2.1.3 | - | -
rxn14089: cis-3-Chloro-2-propene-1-ol:NAD+ oxidoreductase | NAD + cis-3-Chloro-2-propene-1-ol ⇌ NADH + H+ + cis-3-Chloroallyl aldehyde | cytosol | 1.1.1.1 | - | -
rxn06890 | H2O + cis-3-Chloroallyl aldehyde → 3 H+ + cis-3-Chloroacrylic acid | cytosol | 1.2.1.3 | - | -